Glycerophospholipid metabolism in Acetanaerobacterium elongatum

Class: Membrane lipid metabolism. Proteins placed by automatic annotation (unreviewed entries).

Member: glycerol-3-phosphate dehydrogenase [NAD(P)(+)] (EC 1.1.1.94); glycerol-3-phosphate dehydrogenase (NAD(+)) (EC 1.1.1.8). Genes: gpsA (SAMN05192585_10728, A0A1G9WYS6)
  sn-glycerol 3-phosphate + NAD(+) = dihydroxyacetone phosphate + NADH + H(+) [RHEA:11092]
  sn-glycerol 3-phosphate + NADP(+) = dihydroxyacetone phosphate + NADPH + H(+) [RHEA:11096]
